# Biosynthesis of various plant secondary metabolites - Imperialibacter sp. tig00000051
KEGG pathway imp00999
Organism: Imperialibacter sp. tig00000051 (Prokaryotes > Bacteria > Bacteroidota > Imperialibacter)
Projected from a reference pathway through KEGG orthologs, so not all of it need apply to this organism.
Only part of this genome's gene assignments is listed here.
Class: Metabolism > Biosynthesis of other secondary metabolites

[Reactions]
  L-Methionine => S-Adenosyl-L-methionine. Orthophosphate + Diphosphate + S-Adenosyl-L-methionine <=> ATP + L-Methionine + H2O (R00177, EC 2.5.1.6). Catalysed by S-adenosylmethionine synthetase: metK (ACMVP2_12745).
  cis-beta-D-Glucosyl-2-hydroxycinnamate => cis-2-Hydroxycinnamate. cis-beta-D-Glucosyl-2-hydroxycinnamate + H2O <=> cis-2-Hydroxycinnamate + D-Glucose (R04998, EC 3.2.1.21). Catalysed by beta-glucosidase: ACMVP2_15655.
